UDP-alpha-D-glucuronate biosynthesis in Prevotella multiformis DSM 16608

Class: Nucleotide-sugar biosynthesis. Proteins placed by automatic annotation (unreviewed entries).

Sub-pathway: UDP-alpha-D-glucuronate from UDP-alpha-D-glucose
Step 1 of 1: UDP-glucose 6-dehydrogenase (EC 1.1.1.22). Genes: ugd (HMPREF9141_0771, F0F5A5)
  UDP-alpha-D-glucose + 2 NAD(+) + H2O = UDP-alpha-D-glucuronate + 2 NADH + 3 H(+) [RHEA:23596]
